Propanoate metabolism - Halorubrum trapanicum MBLA0071
KEGG pathway htp00640
Organism: Halorubrum trapanicum MBLA0071
The steps and any description are KEGG's general ones. This genome's genes are matched to them by orthology.
Only part of this genome's gene assignments is listed here.
Class: Metabolism > Carbohydrate metabolism

Reactions:
- Enzyme N6-(dihydrolipoyl)lysine => Enzyme N6-(lipoyl)lysine. Enzyme N6-(dihydrolipoyl)lysine + NAD+ <=> Enzyme N6-(lipoyl)lysine + NADH + H+ (R07618, EC 1.8.1.4). Catalysed by dihydrolipoyl dehydrogenase: lpdA (ACOZ36_14055).
- Succinate <=> Succinyl-CoA. ATP + Succinate + CoA <=> ADP + Orthophosphate + Succinyl-CoA (R00405, EC 6.2.1.5). Catalysed by succinyl-CoA synthetase alpha subunit: sucD (ACOZ36_06255); succinyl-CoA synthetase beta subunit: sucC (ACOZ36_06260).
